One subsystem of EMBL GEMs Desulfovibrio cuneatus DSM 11391, a genome-scale metabolic model of Desulfovibrio cuneatus DSM 11391: 6 reactions and 9 genes.
The model file names no subsystems; reactions are grouped by the subsystem or pathway that their identifiers have in BiGG, VMH, KEGG or MetaCyc, so a group may be only a fragment of its pathway.

1. Alanine racemase, EC 5.1.1.1
   L-Alanine ⇌ D-Alanine  (cytosol)
   Genes: WP_051257908.1

2. L-asparaginase, EC 3.5.1.38
   L-Asparagine + H2O → L-Aspartate + Ammonium  (cytosol)
   Genes: WP_027187819.1

3. L-aspartate oxidase, EC 1.4.3.2
   L-Aspartate + H2O + O2 → Hydrogen peroxide + Ammonium + Oxaloacetate  (cytosol)
   Genes: WP_027188582.1

4. Aspartate transaminase, EC 2.6.1.1
   2-Oxoglutarate + L-Aspartate ⇌ L-Glutamate + Oxaloacetate  (cytosol)
   Genes: WP_027187118.1 or WP_027187272.1 or WP_027187414.1 or WP_027187641.1

5. E L-alanine-alpha-keto acid aminotransferase, EC 2.6.1.12
   L-Alanine + Oxaloacetate ⇌ L-Aspartate + Pyruvate  (cytosol)
   Genes: WP_027186951.1

6. L-aspartase, EC 4.3.1.1
   L-Aspartate → Fumarate + Ammonium  (cytosol)
   Genes: WP_084516348.1

Subsystem: Alanine and Aspartate Metabolism